MapMan bin: Protein homeostasis > ubiquitin-proteasome system > ubiquitin-fold protein conjugation > SUMO conjugation (sumoylation) > SUMO activating E1 heterodimer > small component SAE1
Species: Hordeum vulgare
Database: MapMan bin assignment (PLAZA 5.0)
Identifier: 19.2.2.2.2.1
Parent bin: Protein homeostasis > ubiquitin-proteasome system > ubiquitin-fold protein conjugation > SUMO conjugation (sumoylation) > SUMO activating E1 heterodimer

Genes assigned to this bin (2):
- Horvu_MOREX_3H01G098900
- Horvu_MOREX_7H01G522000
